# Nicotinate and nicotinamide metabolism - Deinococcus radiopugnans
KEGG pathway dsw00760
Organism: Deinococcus radiopugnans (Prokaryotes > Bacteria > Deinococcota > Deinococcus)
The steps and any description are KEGG's general ones. This genome's genes are matched to them by orthology.
Class: Metabolism > Metabolism of cofactors and vitamins

Reactions:
- Nicotinate D-ribonucleotide <=> Deamino-NAD+. ATP + Nicotinate D-ribonucleotide <=> Diphosphate + Deamino-NAD+ (R03005, EC 2.7.7.1). Catalysed by HTH-type transcriptional regulator, transcriptional repressor of NAD biosynthesis genes: QR90_01350; bifunctional NMN adenylyltransferase/nudix hydrolase: QR90_02050, QR90_11255.
- Deamino-NAD+ => NAD+. ATP + Deamino-NAD+ + Ammonia <=> AMP + Diphosphate + NAD+ (R00189, EC 6.3.1.5). Catalysed by NAD+ synthase: QR90_11265.
- Succinate semialdehyde => Succinate. Succinate semialdehyde + NAD+ + H2O <=> Succinate + NADH + H+ (R00713, EC 1.2.1.16). Catalysed by succinate-semialdehyde dehydrogenase / glutarate-semialdehyde dehydrogenase: gabD (QR90_15955), gabD (QR90_08500).
- Succinate semialdehyde => Succinate. Succinate semialdehyde + NADP+ + H2O <=> Succinate + NADPH + H+ (R00714, EC 1.2.1.16, 1.2.1.79). Catalysed by succinate-semialdehyde dehydrogenase / glutarate-semialdehyde dehydrogenase: gabD.
- Nicotinate D-ribonucleotide <=> Nicotinate. Nicotinate D-ribonucleotide + Diphosphate + ADP + Orthophosphate <=> Nicotinate + 5-Phospho-alpha-D-ribose 1-diphosphate + ATP + H2O + H+ (R01724, EC 6.3.4.21). Catalysed by nicotinate phosphoribosyltransferase: QR90_11260.
- Nicotinate D-ribonucleotide => Nicotinate D-ribonucleoside. Nicotinate D-ribonucleotide + H2O <=> Nicotinate D-ribonucleoside + Orthophosphate (R03346, EC 3.1.3.5). Catalysed by 5'-nucleotidase: QR90_10730; 5'/3'-nucleotidase: QR90_06900; 5'-nucleotidase / UDP-sugar diphosphatase: QR90_03800.
- Nicotinate D-ribonucleoside <=> Nicotinate. Nicotinate D-ribonucleoside + Orthophosphate <=> Nicotinate + alpha-D-Ribose 1-phosphate + H+ (R02295, EC 2.4.2.1). Catalysed by purine-nucleoside phosphorylase: QR90_11620.
- Nicotinamide D-ribonucleotide <=> NAD+. ATP + Nicotinamide D-ribonucleotide <=> Diphosphate + NAD+ (R00137, EC 2.7.7.1). Catalysed by HTH-type transcriptional regulator, transcriptional repressor of NAD biosynthesis genes: QR90_01350; bifunctional NMN adenylyltransferase/nudix hydrolase: QR90_02050, QR90_11255.
- NAD+ => Nicotinamide. NAD+ + Histone N6-acetyl-L-lysine + H2O <=> Nicotinamide + Histone-L-lysine + O-Acetyl-ADP-ribose + H+ (R10633, EC 2.3.1.286). Catalysed by NAD-dependent protein deacetylase/lipoamidase: QR90_09770.
- NAD+ => Nicotinamide. NAD+ + Protein N6-acetyl-L-lysine + H2O <=> Nicotinamide + Protein lysine + O-Acetyl-ADP-ribose + H+ (R10634, EC 2.3.1.286). Catalysed by NAD-dependent protein deacetylase/lipoamidase: QR90_09770.
- Nicotinamide D-ribonucleotide <=> Nicotinamide. Nicotinamide D-ribonucleotide + Diphosphate <=> Nicotinamide + 5-Phospho-alpha-D-ribose 1-diphosphate (R01271, EC 2.4.2.12). Catalysed by nicotinamide phosphoribosyltransferase: QR90_01370.
- Nicotinamide D-ribonucleotide => Nicotinamide-beta-riboside. Nicotinamide D-ribonucleotide + H2O <=> Nicotinamide-beta-riboside + Orthophosphate (R02323, EC 3.1.3.5). Catalysed by 5'-nucleotidase: QR90_10730; 5'/3'-nucleotidase: QR90_06900; 5'-nucleotidase / UDP-sugar diphosphatase: QR90_03800.
- Nicotinamide-beta-riboside <=> Nicotinamide. Nicotinamide-beta-riboside + Orthophosphate <=> Nicotinamide + alpha-D-Ribose 1-phosphate (R02294, EC 2.4.2.1). Catalysed by purine-nucleoside phosphorylase: QR90_11620.
- Nicotinamide-beta-riboside => Nicotinamide D-ribonucleotide. ATP + Nicotinamide-beta-riboside <=> ADP + Nicotinamide D-ribonucleotide (R02324, EC 2.7.1.22). Catalysed by HTH-type transcriptional regulator, transcriptional repressor of NAD biosynthesis genes: QR90_01350.
